One subsystem of EMBL GEMs Rhodonellum psychrophilum GCM71 DSM 17998, a genome-scale metabolic model of Rhodonellum psychrophilum GCM71 DSM 17998: 3 reactions and 2 genes.
The model file names no subsystems; reactions are grouped by the subsystem or pathway that their identifiers have in BiGG, VMH, KEGG or MetaCyc, so a group may be only a fragment of its pathway.

1. Quinon:iron(III) oxidoreductase
   2 Fe3+ [extracellular space] + Ubiquinol [cytosol] → 2 Fe2+ [extracellular space] + 2 H+ [extracellular space] + Ubiquinone [cytosol]

2. Rubredoxin oxidoreductase
   Nicotinamide adenine dinucleotide - reduced + 2 Rubredoxin oxidized → H+ + Nicotinamide adenine dinucleotide + 2 Rubredoxin reduced  (cytosol)
   Genes: WP_019596955.1 and WP_019600631.1

3. Rubredoxin oxygen reductase
   4 H+ + O2 + 4 Rubredoxin reduced → 2 H2O + 4 Rubredoxin oxidized  (cytosol)

Genes: WP_019596955.1, WP_019600631.1

Subsystem: Energy Metabolism